L-methionine biosynthesis via de novo pathway in Photobacterium swingsii

Class: Amino-acid biosynthesis. Proteins placed by automatic annotation (unreviewed entries).

Sub-pathway: L-homoserine from L-aspartate
Step 1 of 3: aspartate kinase (EC 2.7.2.4). Genes: C9I94_21290 (A0A0J8V622), C9I94_19805 (A0A0J8VA48)
  L-aspartate + ATP = 4-phospho-L-aspartate + ADP [RHEA:23776]
Step 1 of 3: aspartate kinase (EC 2.7.2.4); homoserine dehydrogenase (EC 1.1.1.3). Genes: C9I94_23500 (A0A0J8V7C0), metL (C9I94_14090, A0A2T3P5K4)
  L-aspartate + ATP = 4-phospho-L-aspartate + ADP [RHEA:23776]
  L-homoserine + NAD(+) = L-aspartate 4-semialdehyde + NADH + H(+) [RHEA:15757]
  L-homoserine + NADP(+) = L-aspartate 4-semialdehyde + NADPH + H(+) [RHEA:15761]
Step 2 of 3: aspartate-semialdehyde dehydrogenase (EC 1.2.1.11). Genes: asd (C9I94_16840, A0A0J8VAG4), asd (C9I94_16440, A0A2T3P4D3)
  L-aspartate 4-semialdehyde + phosphate + NADP(+) = 4-phospho-L-aspartate + NADPH + H(+) [RHEA:24284]

Sub-pathway: L-methionine from L-homocysteine (MetE route)
Step 1 of 1: 5-methyltetrahydropteroyltriglutamate--homocysteine S-methyltransferase (EC 2.1.1.14). Genes: metE (C9I94_05845, A0A0J8XWV9)
  5-methyltetrahydropteroyltri-L-glutamate + L-homocysteine = tetrahydropteroyltri-L-glutamate + L-methionine [RHEA:21196]

Sub-pathway: L-methionine from L-homocysteine (MetH route)
Step 1 of 1: methionine synthase (EC 2.1.1.13). Genes: C9I94_19810 (A0A0J8VC48)
  (6S)-5-methyl-5,6,7,8-tetrahydrofolate + L-homocysteine = (6S)-5,6,7,8-tetrahydrofolate + L-methionine [RHEA:11172]

Sub-pathway: O-succinyl-L-homoserine from L-homoserine
Step 1 of 1: homoserine O-succinyltransferase (EC 2.3.1.46). Genes: metAS (C9I94_19820, A0A0J8V9L1)
  L-homoserine + succinyl-CoA = O-succinyl-L-homoserine + CoA [RHEA:22008]
